Organism: Solanum melongena
Source: PlantRegMap (part 1 of 3)
Method: promoter scan with the factor's binding motif, no further support

Genes with the motif in their promoter (2570):
Sme2.5_00001.1_g00005.1, Sme2.5_00001.1_g00032.1, Sme2.5_00001.1_g00044.1, Sme2.5_00002.1_g00040.1, Sme2.5_00002.1_g00041.1, Sme2.5_00002.1_g00046.1, Sme2.5_00002.1_g00051.1, Sme2.5_00003.1_g00002.1, Sme2.5_00003.1_g00041.1, Sme2.5_00003.1_g00051.1, Sme2.5_00004.1_g00028.1, Sme2.5_00006.1_g00019.1, Sme2.5_00006.1_g00022.1, Sme2.5_00008.1_g00029.1, Sme2.5_00008.1_g00031.1, Sme2.5_00011.1_g00006.1, Sme2.5_00011.1_g00027.1, Sme2.5_00012.1_g00010.1, Sme2.5_00016.1_g00021.1, Sme2.5_00016.1_g00022.1, Sme2.5_00017.1_g00046.1, Sme2.5_00018.1_g00009.1, Sme2.5_00021.1_g00012.1, Sme2.5_00021.1_g00024.1, Sme2.5_00022.1_g00006.1,
Sme2.5_00022.1_g00027.1, Sme2.5_00024.1_g00032.1, Sme2.5_00025.1_g00027.1, Sme2.5_00027.1_g00005.1, Sme2.5_00029.1_g00011.1, Sme2.5_00033.1_g00028.1, Sme2.5_00034.1_g00016.1, Sme2.5_00037.1_g00007.1, Sme2.5_00039.1_g00011.1, Sme2.5_00043.1_g00003.1, Sme2.5_00047.1_g00015.1, Sme2.5_00047.1_g00023.1, Sme2.5_00049.1_g00017.1, Sme2.5_00052.1_g00005.1, Sme2.5_00052.1_g00009.1, Sme2.5_00053.1_g00021.1, Sme2.5_00053.1_g00030.1, Sme2.5_00054.1_g00014.1, Sme2.5_00058.1_g00010.1, Sme2.5_00059.1_g00016.1, Sme2.5_00060.1_g00010.1, Sme2.5_00060.1_g00011.1, Sme2.5_00060.1_g00015.1, Sme2.5_00062.1_g00015.1, Sme2.5_00063.1_g00008.1,
Sme2.5_00066.1_g00025.1, Sme2.5_00067.1_g00009.1, Sme2.5_00068.1_g00005.1, Sme2.5_00069.1_g00022.1, Sme2.5_00070.1_g00013.1, Sme2.5_00070.1_g00014.1, Sme2.5_00072.1_g00003.1, Sme2.5_00072.1_g00013.1, Sme2.5_00073.1_g00002.1, Sme2.5_00077.1_g00025.1, Sme2.5_00079.1_g00006.1, Sme2.5_00081.1_g00012.1, Sme2.5_00081.1_g00017.1, Sme2.5_00082.1_g00009.1, Sme2.5_00082.1_g00018.1, Sme2.5_00083.1_g00014.1, Sme2.5_00083.1_g00020.1, Sme2.5_00087.1_g00025.1, Sme2.5_00087.1_g00026.1, Sme2.5_00089.1_g00007.1, Sme2.5_00089.1_g00014.1, Sme2.5_00089.1_g00024.1, Sme2.5_00095.1_g00001.1, Sme2.5_00095.1_g00003.1, Sme2.5_00095.1_g00009.1,
Sme2.5_00096.1_g00006.1, Sme2.5_00098.1_g00001.1, Sme2.5_00101.1_g00008.1, Sme2.5_00102.1_g00020.1, Sme2.5_00103.1_g00002.1, Sme2.5_00103.1_g00003.1, Sme2.5_00103.1_g00018.1, Sme2.5_00103.1_g00021.1, Sme2.5_00105.1_g00013.1, Sme2.5_00105.1_g00020.1, Sme2.5_00110.1_g00008.1, Sme2.5_00111.1_g00001.1, Sme2.5_00112.1_g00003.1, Sme2.5_00112.1_g00004.1, Sme2.5_00112.1_g00010.1, Sme2.5_00112.1_g00013.1, Sme2.5_00118.1_g00017.1, Sme2.5_00118.1_g00029.1, Sme2.5_00119.1_g00003.1, Sme2.5_00120.1_g00004.1, Sme2.5_00125.1_g00021.1, Sme2.5_00126.1_g00001.1, Sme2.5_00128.1_g00002.1, Sme2.5_00130.1_g00006.1, Sme2.5_00137.1_g00010.1,
Sme2.5_00138.1_g00006.1, Sme2.5_00139.1_g00009.1, Sme2.5_00144.1_g00004.1, Sme2.5_00145.1_g00002.1, Sme2.5_00146.1_g00005.1, Sme2.5_00146.1_g00011.1, Sme2.5_00146.1_g00021.1, Sme2.5_00147.1_g00001.1, Sme2.5_00149.1_g00006.1, Sme2.5_00149.1_g00022.1, Sme2.5_00152.1_g00009.1, Sme2.5_00152.1_g00010.1, Sme2.5_00152.1_g00013.1, Sme2.5_00154.1_g00001.1, Sme2.5_00157.1_g00001.1, Sme2.5_00157.1_g00002.1, Sme2.5_00160.1_g00019.1, Sme2.5_00162.1_g00006.1, Sme2.5_00166.1_g00030.1, Sme2.5_00167.1_g00002.1, Sme2.5_00170.1_g00004.1, Sme2.5_00171.1_g00009.1, Sme2.5_00173.1_g00015.1, Sme2.5_00174.1_g00005.1, Sme2.5_00175.1_g00013.1,
Sme2.5_00177.1_g00001.1, Sme2.5_00177.1_g00002.1, Sme2.5_00179.1_g00030.1, Sme2.5_00180.1_g00011.1, Sme2.5_00180.1_g00014.1, Sme2.5_00181.1_g00017.1, Sme2.5_00182.1_g00015.1, Sme2.5_00182.1_g00031.1, Sme2.5_00182.1_g00032.1, Sme2.5_00183.1_g00003.1, Sme2.5_00184.1_g00006.1, Sme2.5_00184.1_g00007.1, Sme2.5_00186.1_g00018.1, Sme2.5_00187.1_g00001.1, Sme2.5_00187.1_g00025.1, Sme2.5_00188.1_g00006.1, Sme2.5_00189.1_g00011.1, Sme2.5_00190.1_g00006.1, Sme2.5_00190.1_g00007.1, Sme2.5_00192.1_g00006.1, Sme2.5_00196.1_g00003.1, Sme2.5_00197.1_g00015.1, Sme2.5_00199.1_g00001.1, Sme2.5_00200.1_g00013.1, Sme2.5_00202.1_g00009.1,
Sme2.5_00202.1_g00010.1, Sme2.5_00202.1_g00012.1, Sme2.5_00203.1_g00003.1, Sme2.5_00205.1_g00002.1, Sme2.5_00208.1_g00014.1, Sme2.5_00208.1_g00015.1, Sme2.5_00212.1_g00002.1, Sme2.5_00215.1_g00001.1, Sme2.5_00216.1_g00011.1, Sme2.5_00220.1_g00007.1, Sme2.5_00220.1_g00008.1, Sme2.5_00221.1_g00015.1, Sme2.5_00224.1_g00002.1, Sme2.5_00226.1_g00037.1, Sme2.5_00226.1_g00040.1, Sme2.5_00227.1_g00012.1, Sme2.5_00231.1_g00013.1, Sme2.5_00231.1_g00015.1, Sme2.5_00235.1_g00004.1, Sme2.5_00237.1_g00005.1, Sme2.5_00238.1_g00001.1, Sme2.5_00238.1_g00002.1, Sme2.5_00238.1_g00017.1, Sme2.5_00242.1_g00006.1, Sme2.5_00244.1_g00016.1,
Sme2.5_00247.1_g00013.1, Sme2.5_00248.1_g00007.1, Sme2.5_00249.1_g00006.1, Sme2.5_00251.1_g00005.1, Sme2.5_00257.1_g00006.1, Sme2.5_00258.1_g00013.1, Sme2.5_00259.1_g00014.1, Sme2.5_00260.1_g00006.1, Sme2.5_00260.1_g00008.1, Sme2.5_00260.1_g00009.1, Sme2.5_00268.1_g00017.1, Sme2.5_00271.1_g00009.1, Sme2.5_00276.1_g00004.1, Sme2.5_00279.1_g00004.1, Sme2.5_00280.1_g00012.1, Sme2.5_00280.1_g00013.1, Sme2.5_00280.1_g00015.1, Sme2.5_00285.1_g00003.1, Sme2.5_00289.1_g00017.1, Sme2.5_00290.1_g00011.1, Sme2.5_00296.1_g00012.1, Sme2.5_00299.1_g00010.1, Sme2.5_00299.1_g00011.1, Sme2.5_00304.1_g00002.1, Sme2.5_00305.1_g00003.1,
Sme2.5_00307.1_g00007.1, Sme2.5_00307.1_g00014.1, Sme2.5_00309.1_g00004.1, Sme2.5_00309.1_g00012.1, Sme2.5_00310.1_g00015.1, Sme2.5_00310.1_g00018.1, Sme2.5_00311.1_g00005.1, Sme2.5_00311.1_g00015.1, Sme2.5_00312.1_g00003.1, Sme2.5_00312.1_g00014.1, Sme2.5_00313.1_g00012.1, Sme2.5_00315.1_g00002.1, Sme2.5_00315.1_g00007.1, Sme2.5_00319.1_g00015.1, Sme2.5_00321.1_g00002.1, Sme2.5_00324.1_g00001.1, Sme2.5_00326.1_g00003.1, Sme2.5_00327.1_g00012.1, Sme2.5_00328.1_g00008.1, Sme2.5_00328.1_g00023.1, Sme2.5_00330.1_g00003.1, Sme2.5_00337.1_g00010.1, Sme2.5_00350.1_g00002.1, Sme2.5_00350.1_g00005.1, Sme2.5_00352.1_g00001.1,
Sme2.5_00353.1_g00014.1, Sme2.5_00356.1_g00001.1, Sme2.5_00357.1_g00014.1, Sme2.5_00362.1_g00003.1, Sme2.5_00363.1_g00021.1, Sme2.5_00367.1_g00008.1, Sme2.5_00369.1_g00004.1, Sme2.5_00371.1_g00001.1, Sme2.5_00376.1_g00004.1, Sme2.5_00378.1_g00014.1, Sme2.5_00381.1_g00007.1, Sme2.5_00381.1_g00016.1, Sme2.5_00388.1_g00015.1, Sme2.5_00388.1_g00016.1, Sme2.5_00394.1_g00015.1, Sme2.5_00397.1_g00006.1, Sme2.5_00398.1_g00015.1, Sme2.5_00399.1_g00007.1, Sme2.5_00400.1_g00001.1, Sme2.5_00401.1_g00019.1, Sme2.5_00405.1_g00017.1, Sme2.5_00415.1_g00005.1, Sme2.5_00417.1_g00014.1, Sme2.5_00419.1_g00004.1, Sme2.5_00419.1_g00005.1,
Sme2.5_00420.1_g00008.1, Sme2.5_00420.1_g00012.1, Sme2.5_00427.1_g00005.1, Sme2.5_00429.1_g00015.1, Sme2.5_00434.1_g00002.1, Sme2.5_00438.1_g00002.1, Sme2.5_00438.1_g00008.1, Sme2.5_00439.1_g00007.1, Sme2.5_00439.1_g00008.1, Sme2.5_00439.1_g00009.1, Sme2.5_00439.1_g00013.1, Sme2.5_00439.1_g00014.1, Sme2.5_00439.1_g00015.1, Sme2.5_00439.1_g00016.1, Sme2.5_00440.1_g00014.1, Sme2.5_00441.1_g00016.1, Sme2.5_00445.1_g00002.1, Sme2.5_00445.1_g00004.1, Sme2.5_00447.1_g00009.1, Sme2.5_00449.1_g00010.1, Sme2.5_00450.1_g00015.1, Sme2.5_00450.1_g00016.1, Sme2.5_00455.1_g00011.1, Sme2.5_00461.1_g00005.1, Sme2.5_00461.1_g00011.1,
Sme2.5_00463.1_g00009.1, Sme2.5_00465.1_g00002.1, Sme2.5_00465.1_g00003.1, Sme2.5_00465.1_g00005.1, Sme2.5_00466.1_g00012.1, Sme2.5_00468.1_g00023.1, Sme2.5_00468.1_g00025.1, Sme2.5_00469.1_g00002.1, Sme2.5_00469.1_g00021.1, Sme2.5_00470.1_g00007.1, Sme2.5_00471.1_g00007.1, Sme2.5_00472.1_g00003.1, Sme2.5_00474.1_g00017.1, Sme2.5_00475.1_g00012.1, Sme2.5_00478.1_g00009.1, Sme2.5_00488.1_g00008.1, Sme2.5_00492.1_g00007.1, Sme2.5_00495.1_g00010.1, Sme2.5_00501.1_g00013.1, Sme2.5_00502.1_g00017.1, Sme2.5_00504.1_g00001.1, Sme2.5_00504.1_g00010.1, Sme2.5_00505.1_g00015.1, Sme2.5_00512.1_g00001.1, Sme2.5_00514.1_g00002.1,
Sme2.5_00514.1_g00009.1, Sme2.5_00516.1_g00002.1, Sme2.5_00519.1_g00001.1, Sme2.5_00524.1_g00004.1, Sme2.5_00526.1_g00001.1, Sme2.5_00529.1_g00025.1, Sme2.5_00530.1_g00009.1, Sme2.5_00531.1_g00003.1, Sme2.5_00533.1_g00009.1, Sme2.5_00534.1_g00003.1, Sme2.5_00534.1_g00008.1, Sme2.5_00534.1_g00011.1, Sme2.5_00535.1_g00006.1, Sme2.5_00536.1_g00017.1, Sme2.5_00538.1_g00010.1, Sme2.5_00540.1_g00002.1, Sme2.5_00542.1_g00008.1, Sme2.5_00542.1_g00014.1, Sme2.5_00544.1_g00009.1, Sme2.5_00556.1_g00001.1, Sme2.5_00556.1_g00002.1, Sme2.5_00557.1_g00016.1, Sme2.5_00563.1_g00016.1, Sme2.5_00565.1_g00006.1, Sme2.5_00565.1_g00013.1,
Sme2.5_00569.1_g00006.1, Sme2.5_00574.1_g00007.1, Sme2.5_00576.1_g00002.1, Sme2.5_00581.1_g00010.1, Sme2.5_00584.1_g00004.1, Sme2.5_00584.1_g00012.1, Sme2.5_00585.1_g00009.1, Sme2.5_00588.1_g00001.1, Sme2.5_00588.1_g00002.1, Sme2.5_00588.1_g00004.1, Sme2.5_00590.1_g00009.1, Sme2.5_00592.1_g00008.1, Sme2.5_00595.1_g00009.1, Sme2.5_00598.1_g00002.1, Sme2.5_00608.1_g00010.1, Sme2.5_00609.1_g00017.1, Sme2.5_00612.1_g00010.1, Sme2.5_00617.1_g00004.1, Sme2.5_00620.1_g00002.1, Sme2.5_00621.1_g00015.1, Sme2.5_00621.1_g00017.1, Sme2.5_00623.1_g00011.1, Sme2.5_00624.1_g00006.1, Sme2.5_00624.1_g00009.1, Sme2.5_00626.1_g00009.1,
Sme2.5_00631.1_g00015.1, Sme2.5_00632.1_g00021.1, Sme2.5_00634.1_g00012.1, Sme2.5_00635.1_g00002.1, Sme2.5_00643.1_g00012.1, Sme2.5_00646.1_g00001.1, Sme2.5_00648.1_g00004.1, Sme2.5_00649.1_g00004.1, Sme2.5_00652.1_g00004.1, Sme2.5_00652.1_g00017.1, Sme2.5_00657.1_g00012.1, Sme2.5_00666.1_g00014.1, Sme2.5_00671.1_g00012.1, Sme2.5_00674.1_g00010.1, Sme2.5_00687.1_g00005.1, Sme2.5_00687.1_g00021.1, Sme2.5_00687.1_g00026.1, Sme2.5_00702.1_g00018.1, Sme2.5_00705.1_g00003.1, Sme2.5_00705.1_g00007.1, Sme2.5_00707.1_g00002.1, Sme2.5_00709.1_g00011.1, Sme2.5_00710.1_g00004.1, Sme2.5_00711.1_g00004.1, Sme2.5_00716.1_g00008.1,
Sme2.5_00718.1_g00008.1, Sme2.5_00719.1_g00001.1, Sme2.5_00720.1_g00011.1, Sme2.5_00721.1_g00003.1, Sme2.5_00726.1_g00005.1, Sme2.5_00728.1_g00004.1, Sme2.5_00730.1_g00007.1, Sme2.5_00730.1_g00015.1, Sme2.5_00732.1_g00020.1, Sme2.5_00732.1_g00023.1, Sme2.5_00735.1_g00015.1, Sme2.5_00735.1_g00019.1, Sme2.5_00735.1_g00022.1, Sme2.5_00736.1_g00017.1, Sme2.5_00739.1_g00006.1, Sme2.5_00744.1_g00007.1, Sme2.5_00745.1_g00007.1, Sme2.5_00747.1_g00015.1, Sme2.5_00751.1_g00006.1, Sme2.5_00753.1_g00015.1, Sme2.5_00754.1_g00010.1, Sme2.5_00760.1_g00001.1, Sme2.5_00763.1_g00001.1, Sme2.5_00776.1_g00002.1, Sme2.5_00776.1_g00007.1,
Sme2.5_00780.1_g00006.1, Sme2.5_00781.1_g00002.1, Sme2.5_00782.1_g00020.1, Sme2.5_00783.1_g00002.1, Sme2.5_00784.1_g00006.1, Sme2.5_00789.1_g00001.1, Sme2.5_00789.1_g00003.1, Sme2.5_00789.1_g00005.1, Sme2.5_00789.1_g00021.1, Sme2.5_00790.1_g00001.1, Sme2.5_00790.1_g00008.1, Sme2.5_00794.1_g00008.1, Sme2.5_00797.1_g00011.1, Sme2.5_00799.1_g00014.1, Sme2.5_00801.1_g00007.1, Sme2.5_00803.1_g00013.1, Sme2.5_00806.1_g00016.1, Sme2.5_00808.1_g00006.1, Sme2.5_00808.1_g00007.1, Sme2.5_00810.1_g00003.1, Sme2.5_00811.1_g00008.1, Sme2.5_00820.1_g00003.1, Sme2.5_00822.1_g00006.1, Sme2.5_00830.1_g00006.1, Sme2.5_00830.1_g00007.1,
Sme2.5_00831.1_g00004.1, Sme2.5_00837.1_g00006.1, Sme2.5_00838.1_g00009.1, Sme2.5_00838.1_g00013.1, Sme2.5_00838.1_g00019.1, Sme2.5_00845.1_g00003.1, Sme2.5_00845.1_g00004.1, Sme2.5_00846.1_g00003.1, Sme2.5_00853.1_g00001.1, Sme2.5_00859.1_g00002.1, Sme2.5_00867.1_g00010.1, Sme2.5_00868.1_g00001.1, Sme2.5_00868.1_g00008.1, Sme2.5_00870.1_g00002.1, Sme2.5_00871.1_g00004.1, Sme2.5_00873.1_g00010.1, Sme2.5_00878.1_g00002.1, Sme2.5_00879.1_g00010.1, Sme2.5_00882.1_g00002.1, Sme2.5_00892.1_g00009.1, Sme2.5_00893.1_g00006.1, Sme2.5_00894.1_g00008.1, Sme2.5_00895.1_g00009.1, Sme2.5_00902.1_g00002.1, Sme2.5_00908.1_g00001.1,
Sme2.5_00912.1_g00010.1, Sme2.5_00922.1_g00008.1, Sme2.5_00924.1_g00001.1, Sme2.5_00929.1_g00001.1, Sme2.5_00929.1_g00002.1, Sme2.5_00936.1_g00009.1, Sme2.5_00939.1_g00002.1, Sme2.5_00942.1_g00012.1, Sme2.5_00944.1_g00016.1, Sme2.5_00949.1_g00012.1, Sme2.5_00952.1_g00001.1, Sme2.5_00952.1_g00003.1, Sme2.5_00952.1_g00009.1, Sme2.5_00952.1_g00013.1, Sme2.5_00952.1_g00016.1, Sme2.5_00953.1_g00009.1, Sme2.5_00959.1_g00004.1, Sme2.5_00960.1_g00010.1, Sme2.5_00963.1_g00007.1, Sme2.5_00965.1_g00004.1, Sme2.5_00969.1_g00006.1, Sme2.5_00971.1_g00015.1, Sme2.5_00973.1_g00003.1, Sme2.5_00973.1_g00004.1, Sme2.5_00981.1_g00010.1,
Sme2.5_00982.1_g00004.1, Sme2.5_00984.1_g00008.1, Sme2.5_00984.1_g00009.1, Sme2.5_00984.1_g00011.1, Sme2.5_00984.1_g00012.1, Sme2.5_00987.1_g00014.1, Sme2.5_00988.1_g00002.1, Sme2.5_00989.1_g00013.1, Sme2.5_00993.1_g00010.1, Sme2.5_00995.1_g00008.1, Sme2.5_00995.1_g00009.1, Sme2.5_01005.1_g00010.1, Sme2.5_01010.1_g00009.1, Sme2.5_01010.1_g00010.1, Sme2.5_01011.1_g00008.1, Sme2.5_01013.1_g00011.1, Sme2.5_01022.1_g00001.1, Sme2.5_01022.1_g00002.1, Sme2.5_01023.1_g00010.1, Sme2.5_01025.1_g00004.1, Sme2.5_01026.1_g00001.1, Sme2.5_01027.1_g00002.1, Sme2.5_01030.1_g00011.1, Sme2.5_01033.1_g00010.1, Sme2.5_01033.1_g00011.1,
Sme2.5_01034.1_g00012.1, Sme2.5_01035.1_g00003.1, Sme2.5_01040.1_g00009.1, Sme2.5_01040.1_g00010.1, Sme2.5_01042.1_g00002.1, Sme2.5_01046.1_g00004.1, Sme2.5_01054.1_g00017.1, Sme2.5_01058.1_g00001.1, Sme2.5_01064.1_g00005.1, Sme2.5_01067.1_g00008.1, Sme2.5_01070.1_g00001.1, Sme2.5_01070.1_g00006.1, Sme2.5_01074.1_g00005.1, Sme2.5_01075.1_g00007.1, Sme2.5_01083.1_g00008.1, Sme2.5_01089.1_g00002.1, Sme2.5_01089.1_g00007.1, Sme2.5_01090.1_g00011.1, Sme2.5_01097.1_g00016.1, Sme2.5_01100.1_g00003.1, Sme2.5_01106.1_g00005.1, Sme2.5_01113.1_g00004.1, Sme2.5_01113.1_g00012.1, Sme2.5_01113.1_g00017.1, Sme2.5_01114.1_g00009.1,
Sme2.5_01120.1_g00015.1, Sme2.5_01122.1_g00005.1, Sme2.5_01125.1_g00006.1, Sme2.5_01125.1_g00007.1, Sme2.5_01130.1_g00009.1, Sme2.5_01140.1_g00011.1, Sme2.5_01140.1_g00012.1, Sme2.5_01148.1_g00001.1, Sme2.5_01148.1_g00002.1, Sme2.5_01152.1_g00011.1, Sme2.5_01161.1_g00008.1, Sme2.5_01163.1_g00006.1, Sme2.5_01163.1_g00008.1, Sme2.5_01166.1_g00006.1, Sme2.5_01171.1_g00005.1, Sme2.5_01182.1_g00002.1, Sme2.5_01182.1_g00004.1, Sme2.5_01183.1_g00002.1, Sme2.5_01183.1_g00010.1, Sme2.5_01183.1_g00026.1, Sme2.5_01187.1_g00009.1, Sme2.5_01187.1_g00010.1, Sme2.5_01190.1_g00005.1, Sme2.5_01193.1_g00005.1, Sme2.5_01198.1_g00005.1,
Sme2.5_01203.1_g00002.1, Sme2.5_01206.1_g00008.1, Sme2.5_01209.1_g00009.1, Sme2.5_01212.1_g00006.1, Sme2.5_01213.1_g00001.1, Sme2.5_01215.1_g00007.1, Sme2.5_01218.1_g00012.1, Sme2.5_01226.1_g00001.1, Sme2.5_01228.1_g00013.1, Sme2.5_01242.1_g00012.1, Sme2.5_01243.1_g00004.1, Sme2.5_01243.1_g00009.1, Sme2.5_01250.1_g00007.1, Sme2.5_01257.1_g00010.1, Sme2.5_01269.1_g00008.1, Sme2.5_01275.1_g00004.1, Sme2.5_01281.1_g00006.1, Sme2.5_01282.1_g00008.1, Sme2.5_01286.1_g00008.1, Sme2.5_01293.1_g00011.1, Sme2.5_01294.1_g00005.1, Sme2.5_01297.1_g00002.1, Sme2.5_01297.1_g00007.1, Sme2.5_01306.1_g00009.1, Sme2.5_01311.1_g00008.1,
Sme2.5_01321.1_g00002.1, Sme2.5_01323.1_g00010.1, Sme2.5_01326.1_g00001.1, Sme2.5_01326.1_g00009.1, Sme2.5_01333.1_g00009.1, Sme2.5_01334.1_g00002.1, Sme2.5_01336.1_g00007.1, Sme2.5_01338.1_g00006.1, Sme2.5_01341.1_g00002.1, Sme2.5_01341.1_g00003.1, Sme2.5_01348.1_g00010.1, Sme2.5_01352.1_g00005.1, Sme2.5_01353.1_g00006.1, Sme2.5_01356.1_g00007.1, Sme2.5_01365.1_g00014.1, Sme2.5_01365.1_g00015.1, Sme2.5_01366.1_g00002.1, Sme2.5_01366.1_g00009.1, Sme2.5_01380.1_g00001.1, Sme2.5_01389.1_g00004.1, Sme2.5_01391.1_g00009.1, Sme2.5_01404.1_g00002.1, Sme2.5_01405.1_g00007.1, Sme2.5_01413.1_g00006.1, Sme2.5_01414.1_g00012.1,
Sme2.5_01415.1_g00003.1, Sme2.5_01415.1_g00005.1, Sme2.5_01418.1_g00009.1, Sme2.5_01419.1_g00003.1, Sme2.5_01419.1_g00010.1, Sme2.5_01424.1_g00007.1, Sme2.5_01441.1_g00019.1, Sme2.5_01450.1_g00006.1, Sme2.5_01452.1_g00009.1, Sme2.5_01454.1_g00010.1, Sme2.5_01457.1_g00003.1, Sme2.5_01459.1_g00009.1, Sme2.5_01465.1_g00007.1, Sme2.5_01468.1_g00015.1, Sme2.5_01470.1_g00008.1, Sme2.5_01480.1_g00015.1, Sme2.5_01485.1_g00007.1, Sme2.5_01490.1_g00010.1, Sme2.5_01492.1_g00003.1, Sme2.5_01492.1_g00006.1, Sme2.5_01493.1_g00008.1, Sme2.5_01496.1_g00004.1, Sme2.5_01496.1_g00007.1, Sme2.5_01500.1_g00017.1, Sme2.5_01502.1_g00008.1,
Sme2.5_01503.1_g00004.1, Sme2.5_01504.1_g00003.1, Sme2.5_01505.1_g00005.1, Sme2.5_01506.1_g00004.1, Sme2.5_01507.1_g00005.1, Sme2.5_01508.1_g00001.1, Sme2.5_01510.1_g00008.1, Sme2.5_01512.1_g00007.1, Sme2.5_01513.1_g00008.1, Sme2.5_01524.1_g00004.1, Sme2.5_01526.1_g00003.1, Sme2.5_01542.1_g00008.1, Sme2.5_01545.1_g00011.1, Sme2.5_01547.1_g00007.1, Sme2.5_01553.1_g00005.1, Sme2.5_01557.1_g00009.1, Sme2.5_01560.1_g00002.1, Sme2.5_01569.1_g00003.1, Sme2.5_01570.1_g00007.1, Sme2.5_01575.1_g00007.1, Sme2.5_01581.1_g00003.1, Sme2.5_01582.1_g00009.1, Sme2.5_01588.1_g00008.1, Sme2.5_01596.1_g00003.1, Sme2.5_01596.1_g00004.1,
Sme2.5_01598.1_g00012.1, Sme2.5_01598.1_g00013.1, Sme2.5_01609.1_g00002.1, Sme2.5_01610.1_g00006.1, Sme2.5_01616.1_g00003.1, Sme2.5_01617.1_g00001.1, Sme2.5_01619.1_g00001.1, Sme2.5_01620.1_g00004.1, Sme2.5_01621.1_g00005.1, Sme2.5_01623.1_g00006.1, Sme2.5_01625.1_g00001.1, Sme2.5_01625.1_g00002.1, Sme2.5_01632.1_g00008.1, Sme2.5_01639.1_g00006.1, Sme2.5_01641.1_g00002.1, Sme2.5_01641.1_g00007.1, Sme2.5_01648.1_g00003.1, Sme2.5_01659.1_g00003.1, Sme2.5_01660.1_g00003.1, Sme2.5_01660.1_g00005.1, Sme2.5_01660.1_g00010.1, Sme2.5_01664.1_g00006.1, Sme2.5_01669.1_g00006.1, Sme2.5_01677.1_g00006.1, Sme2.5_01679.1_g00009.1,
Sme2.5_01681.1_g00009.1, Sme2.5_01683.1_g00001.1, Sme2.5_01686.1_g00007.1, Sme2.5_01690.1_g00003.1, Sme2.5_01691.1_g00001.1, Sme2.5_01693.1_g00004.1, Sme2.5_01698.1_g00012.1, Sme2.5_01700.1_g00003.1, Sme2.5_01702.1_g00008.1, Sme2.5_01705.1_g00004.1, Sme2.5_01707.1_g00003.1, Sme2.5_01708.1_g00003.1, Sme2.5_01708.1_g00009.1, Sme2.5_01713.1_g00006.1, Sme2.5_01716.1_g00007.1, Sme2.5_01721.1_g00003.1, Sme2.5_01724.1_g00012.1, Sme2.5_01730.1_g00010.1, Sme2.5_01730.1_g00016.1, Sme2.5_01736.1_g00001.1, Sme2.5_01740.1_g00004.1, Sme2.5_01741.1_g00002.1, Sme2.5_01741.1_g00015.1, Sme2.5_01749.1_g00012.1, Sme2.5_01752.1_g00003.1,
Sme2.5_01754.1_g00002.1, Sme2.5_01754.1_g00005.1, Sme2.5_01760.1_g00006.1, Sme2.5_01768.1_g00008.1, Sme2.5_01770.1_g00008.1, Sme2.5_01779.1_g00003.1, Sme2.5_01781.1_g00005.1, Sme2.5_01782.1_g00005.1, Sme2.5_01786.1_g00002.1, Sme2.5_01787.1_g00010.1, Sme2.5_01789.1_g00004.1, Sme2.5_01789.1_g00007.1, Sme2.5_01799.1_g00002.1, Sme2.5_01812.1_g00003.1, Sme2.5_01813.1_g00003.1, Sme2.5_01814.1_g00008.1, Sme2.5_01817.1_g00018.1, Sme2.5_01823.1_g00002.1, Sme2.5_01838.1_g00002.1, Sme2.5_01838.1_g00003.1, Sme2.5_01844.1_g00008.1, Sme2.5_01851.1_g00002.1, Sme2.5_01858.1_g00003.1, Sme2.5_01860.1_g00003.1, Sme2.5_01861.1_g00004.1,
Sme2.5_01863.1_g00003.1, Sme2.5_01870.1_g00001.1, Sme2.5_01872.1_g00003.1, Sme2.5_01885.1_g00005.1, Sme2.5_01888.1_g00005.1, Sme2.5_01891.1_g00001.1, Sme2.5_01892.1_g00001.1, Sme2.5_01894.1_g00008.1, Sme2.5_01894.1_g00011.1, Sme2.5_01894.1_g00012.1, Sme2.5_01898.1_g00004.1, Sme2.5_01902.1_g00002.1, Sme2.5_01906.1_g00006.1, Sme2.5_01907.1_g00005.1, Sme2.5_01910.1_g00009.1, Sme2.5_01915.1_g00002.1, Sme2.5_01917.1_g00011.1, Sme2.5_01922.1_g00002.1, Sme2.5_01922.1_g00007.1, Sme2.5_01925.1_g00006.1, Sme2.5_01933.1_g00007.1, Sme2.5_01944.1_g00005.1, Sme2.5_01951.1_g00004.1, Sme2.5_01951.1_g00005.1, Sme2.5_01956.1_g00004.1,
Sme2.5_01977.1_g00001.1, Sme2.5_01979.1_g00006.1, Sme2.5_01984.1_g00011.1, Sme2.5_01999.1_g00001.1, Sme2.5_02001.1_g00008.1, Sme2.5_02002.1_g00004.1, Sme2.5_02004.1_g00004.1, Sme2.5_02006.1_g00009.1, Sme2.5_02006.1_g00010.1, Sme2.5_02006.1_g00011.1, Sme2.5_02009.1_g00011.1, Sme2.5_02011.1_g00001.1, Sme2.5_02022.1_g00002.1, Sme2.5_02024.1_g00002.1, Sme2.5_02025.1_g00004.1, Sme2.5_02029.1_g00005.1, Sme2.5_02030.1_g00008.1, Sme2.5_02034.1_g00005.1, Sme2.5_02038.1_g00001.1, Sme2.5_02038.1_g00002.1, Sme2.5_02043.1_g00004.1, Sme2.5_02043.1_g00008.1, Sme2.5_02044.1_g00005.1, Sme2.5_02044.1_g00007.1, Sme2.5_02044.1_g00010.1,
Sme2.5_02050.1_g00004.1, Sme2.5_02054.1_g00002.1, Sme2.5_02054.1_g00005.1, Sme2.5_02058.1_g00003.1, Sme2.5_02058.1_g00004.1, Sme2.5_02068.1_g00009.1, Sme2.5_02071.1_g00007.1, Sme2.5_02079.1_g00002.1, Sme2.5_02084.1_g00002.1, Sme2.5_02085.1_g00010.1, Sme2.5_02090.1_g00009.1, Sme2.5_02092.1_g00004.1, Sme2.5_02095.1_g00005.1, Sme2.5_02100.1_g00001.1, Sme2.5_02115.1_g00004.1, Sme2.5_02115.1_g00006.1, Sme2.5_02115.1_g00010.1, Sme2.5_02128.1_g00009.1, Sme2.5_02130.1_g00004.1, Sme2.5_02135.1_g00010.1, Sme2.5_02135.1_g00011.1, Sme2.5_02138.1_g00003.1, Sme2.5_02138.1_g00007.1, Sme2.5_02140.1_g00001.1, Sme2.5_02143.1_g00004.1,
Sme2.5_02153.1_g00002.1, Sme2.5_02153.1_g00016.1, Sme2.5_02161.1_g00005.1, Sme2.5_02162.1_g00008.1, Sme2.5_02164.1_g00007.1, Sme2.5_02172.1_g00005.1, Sme2.5_02173.1_g00003.1, Sme2.5_02176.1_g00011.1, Sme2.5_02182.1_g00002.1, Sme2.5_02187.1_g00011.1, Sme2.5_02194.1_g00005.1, Sme2.5_02199.1_g00007.1, Sme2.5_02199.1_g00008.1, Sme2.5_02202.1_g00007.1, Sme2.5_02203.1_g00007.1, Sme2.5_02210.1_g00003.1, Sme2.5_02213.1_g00011.1, Sme2.5_02214.1_g00009.1, Sme2.5_02218.1_g00005.1, Sme2.5_02223.1_g00004.1, Sme2.5_02225.1_g00004.1, Sme2.5_02229.1_g00009.1, Sme2.5_02231.1_g00004.1, Sme2.5_02232.1_g00006.1, Sme2.5_02233.1_g00002.1,
Sme2.5_02239.1_g00001.1, Sme2.5_02240.1_g00003.1, Sme2.5_02246.1_g00008.1, Sme2.5_02247.1_g00003.1, Sme2.5_02249.1_g00009.1, Sme2.5_02262.1_g00005.1, Sme2.5_02267.1_g00006.1, Sme2.5_02269.1_g00001.1, Sme2.5_02272.1_g00002.1, Sme2.5_02278.1_g00002.1, Sme2.5_02279.1_g00001.1, Sme2.5_02283.1_g00003.1, Sme2.5_02283.1_g00006.1, Sme2.5_02284.1_g00020.1, Sme2.5_02287.1_g00005.1, Sme2.5_02301.1_g00001.1, Sme2.5_02311.1_g00005.1, Sme2.5_02319.1_g00009.1, Sme2.5_02323.1_g00001.1, Sme2.5_02323.1_g00003.1, Sme2.5_02325.1_g00008.1, Sme2.5_02336.1_g00008.1, Sme2.5_02342.1_g00004.1, Sme2.5_02347.1_g00005.1, Sme2.5_02351.1_g00006.1,
Sme2.5_02362.1_g00003.1, Sme2.5_02369.1_g00005.1, Sme2.5_02377.1_g00006.1, Sme2.5_02381.1_g00004.1, Sme2.5_02386.1_g00005.1, Sme2.5_02396.1_g00002.1, Sme2.5_02404.1_g00002.1, Sme2.5_02416.1_g00010.1, Sme2.5_02420.1_g00013.1, Sme2.5_02424.1_g00002.1, Sme2.5_02425.1_g00005.1, Sme2.5_02426.1_g00003.1, Sme2.5_02427.1_g00006.1, Sme2.5_02439.1_g00005.1, Sme2.5_02445.1_g00003.1, Sme2.5_02446.1_g00002.1, Sme2.5_02447.1_g00001.1, Sme2.5_02447.1_g00003.1, Sme2.5_02450.1_g00002.1, Sme2.5_02450.1_g00004.1, Sme2.5_02452.1_g00001.1, Sme2.5_02459.1_g00002.1, Sme2.5_02467.1_g00006.1, Sme2.5_02476.1_g00002.1, Sme2.5_02478.1_g00002.1

Regulon: Sme2.5_02064.1_g00003.1 targets
